One subsystem of EMBL GEMs Wenyingzhuangia marina DSM 100572, a genome-scale metabolic model of Wenyingzhuangia marina DSM 100572: 10 reactions and 8 genes.
The model file names no subsystems; reactions are grouped by the subsystem or pathway that their identifiers have in BiGG, VMH, KEGG or MetaCyc, so a group may be only a fragment of its pathway.

- ATP + Alpha-D-Ribose 5-phosphate <=> AMP + H+ + 5-Phospho-alpha-D-ribose 1-diphosphate in the cytosol. Phosphoribosylpyrophosphate synthetase (EC 2.7.6.1), encoded by WP_073118258.1.
- ATP + 5-Phospho-alpha-D-ribose 1-diphosphate => Diphosphate + 1-(5-Phosphoribosyl)-ATP in the cytosol. ATP phosphoribosyltransferase (EC 2.4.2.17), encoded by WP_073119872.1.
- H2O + 1-(5-Phosphoribosyl)-ATP => H+ + Diphosphate + 1-(5-Phosphoribosyl)-AMP in the cytosol. Phosphoribosyl-ATP pyrophosphatase (EC 3.6.1.31), encoded by WP_073119874.1 or WP_073119891.1.
- H2O + 1-(5-Phosphoribosyl)-AMP => 1-(5-Phosphoribosyl)-5-[(5-phosphoribosylamino)methylideneamino]imidazole-4-carboxamide in the cytosol. Phosphoribosyl-AMP cyclohydrolase (EC 3.5.4.19), encoded by WP_073119874.1 or WP_073119891.1.
- 1-(5-Phosphoribosyl)-5-[(5-phosphoribosylamino)methylideneamino]imidazole-4-carboxamide <=> 5-[(5-phospho-1-deoxyribulos-1-ylamino)methylideneamino]-1-(5-phosphoribosyl)imidazole-4-carboxamide in the cytosol. 1-(5-phosphoribosyl)-5-[(5-phosphoribosylamino)methylideneamino)imidazole-4-carboxamide isomerase (EC 5.3.1.16), encoded by WP_073119885.1.
- L-Glutamine + 5-[(5-phospho-1-deoxyribulos-1-ylamino)methylideneamino]-1-(5-phosphoribosyl)imidazole-4-carboxamide => 5-Amino-1-(5-Phospho-D-ribosyl)imidazole-4-carboxamide + D-erythro-1-(Imidazol-4-yl)glycerol 3-phosphate + L-Glutamate + H+ in the cytosol. Imidazole-glycerol-3-phosphate synthase (EC 4.1.3.-), encoded by WP_073119888.1.
- D-erythro-1-(Imidazol-4-yl)glycerol 3-phosphate => H2O + 3-(Imidazol-4-yl)-2-oxopropyl phosphate in the cytosol. Imidazoleglycerol-phosphate dehydratase (EC 4.2.1.19), encoded by WP_073119878.1.
- L-Glutamate + 3-(Imidazol-4-yl)-2-oxopropyl phosphate => 2-Oxoglutarate + L-Histidinol phosphate in the cytosol. Histidinol-phosphate transaminase (EC 2.6.1.9), encoded by WP_073119876.1.
- H2O + L-Histidinol phosphate => L-Histidinol + Phosphate in the cytosol. Histidinol-phosphatase (EC 3.1.3.15), encoded by WP_073119878.1.
- H2O + L-Histidinol + 2 NAD+ => 3 H+ + L-Histidine + 2 NADH in the cytosol. Histidinol dehydrogenase (EC 1.1.1.23), encoded by WP_073119874.1.

Genes: WP_073119872.1, WP_073119874.1, WP_073119878.1, WP_073119876.1, WP_073119888.1, WP_073119891.1, WP_073119885.1, WP_073118258.1

Subsystem: Histidine metabolism